EMBL GEMs Halonatronum saccharophilum DSM 13868: Anaplerotic Reactions
Organism: Halonatronum saccharophilum DSM 13868
4 reactions and 4 genes.
The model file names no subsystems; reactions are grouped by the subsystem or pathway that their identifiers have in BiGG, VMH, KEGG or MetaCyc, so a group may be only a fragment of its pathway.

1. Malic enzyme (NAD), EC 1.1.1.39
   L-Malate + NAD+ → CO2 + NADH + Pyruvate  (cytosol)
   Genes: WP_027340432.1

2. Malic enzyme (NADP), EC 1.1.1.40
   L-Malate + NADP+ → CO2 + NADPH + Pyruvate  (cytosol)
   Genes: WP_027340432.1

3. Inorganic diphosphatase, EC 3.6.1.1
   H2O + Diphosphate → H+ + 2 Phosphate  (cytosol)
   Genes: WP_027338759.1 or WP_027339388.1 or WP_027339862.1

4. Inorganic triphosphatase, EC 3.6.1.25
   H2O + Inorganic triphosphate → H+ + Phosphate + Diphosphate  (cytosol)
   Genes: WP_027338759.1 or WP_027339862.1

Genes: WP_027340432.1, WP_027338759.1, WP_027339388.1, WP_027339862.1